Organism: Populus alba x Populus glandulosa

Ligands in cell-cell communication lists:
- Pag.A08G001710.7.v3.1: listed by PlantPhoneDB; from orthologs
- Pag.A08G001710.8.v3.1: listed by PlantPhoneDB; from orthologs
- Pag.B03G001442.1.v3.1: listed by PlantPhoneDB; from orthologs
- Pag.B08G001536.1.v3.1: listed by PlantPhoneDB; from orthologs
- Pag.B08G001616.7.v3.1: listed by PlantPhoneDB; from orthologs
- Pag.B08G001616.8.v3.1: listed by PlantPhoneDB; from orthologs
- Pag.B12G000217.4.v3.1: listed by PlantPhoneDB; from orthologs
- Pag.B17G000942.1.v3.1: listed by PlantPhoneDB; from orthologs
- Pag.B17G000942.2.v3.1: listed by PlantPhoneDB; from orthologs

Receptor: Pag.B03G001824.5.v3.1